A KEGG organism pathway
Organism: Jejuibacter calystegiae (Prokaryotes > Bacteria > Enterobacteria > Jejuibacter)
Genes are placed on KEGG's reference pathway by orthology. The organism may not use every step.

## Reactions
  1D-myo-Inositol 3-phosphate => myo-Inositol. 1D-myo-Inositol 3-phosphate + H2O <=> myo-Inositol + Orthophosphate (R01187, EC 3.1.3.25). Catalysed by myo-inositol-1(or 4)-monophosphatase: FEM41_23375, suhB (FEM41_23520).
  Inositol 1-phosphate => myo-Inositol. Inositol 1-phosphate + H2O <=> myo-Inositol + Orthophosphate (R01185, EC 3.1.3.25). Catalysed by myo-inositol-1(or 4)-monophosphatase: FEM41_23375, suhB.
  myo-Inositol <=> 2,4,6/3,5-Pentahydroxycyclohexanone. myo-Inositol + NAD+ <=> 2,4,6/3,5-Pentahydroxycyclohexanone + NADH + H+ (R01183, EC 1.1.1.18). Catalysed by myo-inositol 2-dehydrogenase / D-chiro-inositol 1-dehydrogenase: FEM41_17530.
  2,4,6/3,5-Pentahydroxycyclohexanone <=> 3D-3,5/4-Trihydroxycyclohexane-1,2-dione. 2,4,6/3,5-Pentahydroxycyclohexanone <=> 3D-3,5/4-Trihydroxycyclohexane-1,2-dione + H2O (R02782, EC 4.2.1.44). Catalysed by inosose dehydratase: FEM41_17465, iolE (FEM41_17520).
  3D-3,5/4-Trihydroxycyclohexane-1,2-dione => 5-Deoxy-D-glucuronate. 3D-3,5/4-Trihydroxycyclohexane-1,2-dione + H2O <=> 5-Deoxy-D-glucuronate (R08603, EC 3.7.1.22). Catalysed by 3D-(3,5/4)-trihydroxycyclohexane-1,2-dione acylhydrolase (decyclizing): iolD (FEM41_17535).
  5-Deoxy-D-glucuronate <=> 2-Deoxy-5-keto-D-gluconic acid (R08503, EC 5.3.1.30). Catalysed by 5-deoxy-glucuronate isomerase: iolB (FEM41_17560).
  2-Deoxy-5-keto-D-gluconic acid => 2-Deoxy-5-keto-D-gluconic acid 6-phosphate. 2-Deoxy-5-keto-D-gluconic acid + ATP <=> 2-Deoxy-5-keto-D-gluconic acid 6-phosphate + ADP (R05661, EC 2.7.1.92). Catalysed by 5-dehydro-2-deoxygluconokinase: iolC (FEM41_17540).
  3-Oxopropanoate => Acetyl-CoA. 3-Oxopropanoate + CoA + NAD+ <=> Acetyl-CoA + CO2 + NADH + H+ (R00705, EC 1.2.1.18, 1.2.1.27). Catalysed by malonate-semialdehyde dehydrogenase (acetylating) / methylmalonate-semialdehyde dehydrogenase: FEM41_17565.
  3-Oxopropanoate => Acetyl-CoA. 3-Oxopropanoate + CoA + NADP+ <=> Acetyl-CoA + CO2 + NADPH + H+ (R00706, EC 1.2.1.18). Catalysed by malonate-semialdehyde dehydrogenase (acetylating) / methylmalonate-semialdehyde dehydrogenase: FEM41_17565.
  Glycerone phosphate => D-Glyceraldehyde 3-phosphate. D-Glyceraldehyde 3-phosphate <=> Glycerone phosphate (R01015, EC 5.3.1.1). Catalysed by triosephosphate isomerase (TIM): tpiA (FEM41_06240).
  myo-Inositol 4-phosphate => myo-Inositol. myo-Inositol 4-phosphate + H2O <=> myo-Inositol + Orthophosphate (R01186, EC 3.1.3.25). Catalysed by myo-inositol-1(or 4)-monophosphatase: FEM41_23375, suhB.
  Phytic acid => Inositol 1,2,3,5,6-pentakisphosphate. Phytic acid + H2O <=> Inositol 1,2,3,5,6-pentakisphosphate + Orthophosphate (R03372, EC 3.1.3.26). Catalysed by 4-phytase / acid phosphatase: FEM41_23385.
  1D-chiro-Inositol <=> 1-Keto-D-chiro-inositol. 1D-chiro-Inositol + NAD+ <=> 1-Keto-D-chiro-inositol + NADH + H+ (R09951, EC 1.1.1.369). Catalysed by myo-inositol 2-dehydrogenase / D-chiro-inositol 1-dehydrogenase: FEM41_17530.
  1-Keto-D-chiro-inositol <=> 2,4,6/3,5-Pentahydroxycyclohexanone (R09952, EC 5.3.99.11). Catalysed by 2-keto-myo-inositol isomerase: FEM41_17570.

Name of this pathway: Inositol phosphate metabolism - Jejuibacter calystegiae
KEGG pathway izh00562
Class: Metabolism > Carbohydrate metabolism
